L-arginine degradation via ADI pathway in Treponema vincentii F0403

Class: Amino-acid degradation. Proteins placed by automatic annotation (unreviewed entries).

Sub-pathway: carbamoyl phosphate from L-arginine
Step 1 of 2: arginine deiminase (EC 3.5.3.6). Genes: arcA (HMPREF1222_02226, S3LNL6)
  L-arginine + H2O = L-citrulline + NH4(+) [RHEA:19597]
